AGORA2 Lactobacillus antri DSM 16041: Citric acid cycle
Organism: Lactobacillus antri DSM 16041
9 reactions and 9 genes.
Reactions are grouped by the subsystem they have in other AGORA2 strains.

1. aconitase (half-reaction A, Citrate hydro-lyase) (ACONTa), EC 4.2.1.3
   Citrate <-> cis-Aconitate + H2O  (cytoplasm)
   Genes: 525309.3.peg.537

2. aconitase (half-reaction B, Isocitrate hydro-lyase) (ACONTb), EC 4.2.1.3
   cis-Aconitate + H2O <-> Isocitrate  (cytoplasm)
   Genes: 525309.3.peg.537

3. Citrate Lyase (CITL), EC 4.1.3.6
   Citrate -> Acetate + Oxaloacetate  (cytoplasm)
   Genes: 525309.3.peg.805 and 525309.3.peg.806 and 525309.3.peg.807

4. Malate Dehydrogenase (MDH), EC 1.1.1.299, 1.1.1.37
   L-malate + NAD+ <-> H+ + NADH + Oxaloacetate  (cytoplasm)
   Genes: 525309.3.761_38.peg

5. phosphoenolpyruvate carboxykinase (PPCK), EC 4.1.1.49
   ATP + Oxaloacetate -> ADP + CO2 + Phosphoenolpyruvate  (cytoplasm)
   Genes: 525309.3.1760_20.peg

6. fumarate reductase (FRD7), EC 1.3.99.1
   Fumarate + Ubiquinol-8 -> Ubiquinone-8 + Succinate  (cytoplasm)

7. Fumarase (FUM), EC 4.2.1.2
   Fumarate + H2O <-> L-malate  (cytoplasm)
   Genes: 525309.3.798_36.peg

8. malic enzyme (NAD) (ME1), EC 1.1.1.38
   L-malate + NAD+ -> CO2 + NADH + Pyruvate  (cytoplasm)
   Genes: 525309.3.peg.797

9. pyruvate carboxylase (PC), EC 6.4.1.1
   ATP + Bicarbonate + Pyruvate -> ADP + H+ + Oxaloacetate + phosphate  (cytoplasm)
   Genes: 525309.3.peg.841

Genes: 525309.3.peg.537, 525309.3.peg.805, 525309.3.peg.806, 525309.3.peg.807, 525309.3.798_36.peg, 525309.3.761_38.peg, 525309.3.peg.797, 525309.3.peg.841, 525309.3.1760_20.peg